Organism: Robiginitalea biformata HTCC2501, genome GCF_000024125.1 (Bacteroidota); 7 of 13 orthologous groups of one pathway present.

- PanB, Ketopantoate hydroxymethyltransferase (COG0413; EC 2.1.2.11): RB2501_RS12060 (WP_015755118.1, 272 aa)
- PanD, Aspartate 1-decarboxylase (COG0853; EC 4.1.1.11): RB2501_RS04555 (WP_015753577.1, 116 aa)
- GadA, Aspartate 1-decarboxylase (COG0076; EC 4.1.1.11): RB2501_RS08935 (WP_015754464.1, 461 aa), RB2501_RS12875 (WP_015755284.1, 474 aa)
- PanC, Pantothenate synthetase (pantoate--beta-alanine ligase, AMP-forming) (COG0414; EC 6.3.2.1): RB2501_RS04560 (WP_015753578.1, 282 aa)
- CoaBC, Phosphopantothenoylcysteine synthetase (COG0452; EC 4.1.1.36;EC 6.3.2.5): RB2501_RS12290 (WP_015755165.1, 401 aa)
- CoaD, Phosphopantetheine adenylyltransferase (COG0669; EC 2.7.7.3): RB2501_RS14665 (WP_015755649.1, 150 aa)
- CoaE, Dephospho-CoA kinase (COG0237; EC 2.7.1.24): RB2501_RS12260 (WP_015755159.1, 200 aa)
Not found in this genome: PanE (COG1893), aPPS (COG1701), CoaA (COG1072), PanK (COG5146), PoK (COG1829), CAB4 (COG1019)

Pathway or system: Pantothenate/CoA biosynthesis.
